(R)-pantothenate biosynthesis in Parastagonospora nodorum SN15

Class: Cofactor biosynthesis. Proteins placed by automatic annotation (unreviewed entries).

Sub-pathway: (R)-pantoate from 3-methyl-2-oxobutanoate
Step 1 of 2: 3-methyl-2-oxobutanoate hydroxymethyltransferase (EC 2.1.2.11). Genes: JI435_066410 (A0A7U2I2E3)
  (6R)-5,10-methylene-5,6,7,8-tetrahydrofolate + 3-methyl-2-oxobutanoate + H2O = 2-dehydropantoate + (6S)-5,6,7,8-tetrahydrofolate [RHEA:11824]

Sub-pathway: (R)-pantothenate from (R)-pantoate and beta-alanine
Step 1 of 1: pantoate--beta-alanine ligase (AMP-forming) (EC 6.3.2.1). Genes: Pbl1 (JI435_087360, A0A7U2I0Q7)
  (R)-pantoate + beta-alanine + ATP = (R)-pantothenate + AMP + diphosphate + H(+) [RHEA:10912]
